AGORA2 Lachnospiraceae nov ERR2230056: Glycerophospholipid metabolism (part 2 of 2)
Organism: Lachnospiraceae nov ERR2230056
149 reactions and 19 genes.
Reactions are grouped by the subsystem they have in other AGORA2 strains.

- fa12coa,Anteiso-C17:0 CoA Anteisoheptadecanoyl-CoA + Glycerol 3-phosphate -> 1-anteisoheptadecanoyl-sn-glycerol 3-phosphate (14-methyl-hexadecanoyl, anteiso-C17) + Coenzyme A in the cytoplasm. anteisoheptadecanoyl-glycerol-3-phosphate O-acyltransferase (EC 2.3.1.15), encoded by (ERR2230056.contigs.RAST.CDS.2647 or ERR2230056.contigs.RAST.CDS.3271) and ERR2230056.contigs.RAST.CDS.480.
- 1-anteisoheptadecanoyl-sn-glycerol 3-phosphate (14-methyl-hexadecanoyl, anteiso-C17) + fa12coa,Anteiso-C17:0 CoA Anteisoheptadecanoyl-CoA -> Coenzyme A + 1,2-dianteisoheptadecanoyl-sn-glycerol 3-phosphate (14-methyl-hexadecanoyl, anteiso-C17) in the cytoplasm. anteisoheptadecanoyl-1-acylglycerol-3-phosphate O-acyltransferase (EC 2.3.1.51), encoded by ERR2230056.contigs.RAST.CDS.2223 or ERR2230056.contigs.RAST.CDS.2900.
- CTP + proton + 1,2-dianteisoheptadecanoyl-sn-glycerol 3-phosphate (14-methyl-hexadecanoyl, anteiso-C17) -> CDP-1,2-dianteisoheptadecanoylglycerol (14-methyl-hexadecanoyl, anteiso-C17) + Diphosphate in the cytoplasm. anteisoheptadecanoyl-phosphatidate cytidylyltransferase (EC 2.7.7.41), encoded by ERR2230056.contigs.RAST.CDS.2486.
- CDP-1,2-dianteisoheptadecanoylglycerol (14-methyl-hexadecanoyl, anteiso-C17) + Glycerol 3-phosphate -> CMP + proton + Phosphatidylglycerophosphate (14-methyl-hexadecanoyl, anteiso-C17) in the cytoplasm. anteisoheptadecanoyl-CDPdiacylglycerolsn-glycerol-3-phosphate 3-phosphatidyltransferase (EC 2.7.8.5), encoded by ERR2230056.contigs.RAST.CDS.757.
- Water + Phosphatidylglycerophosphate (14-methyl-hexadecanoyl, anteiso-C17) -> Phosphatidylglycerol (14-methyl-hexadecanoyl, anteiso-C17) + hydrogenphosphate in the cytoplasm. anteisoheptadecanoyl-Phosphatidylglycerophosphate phosphohydrolase (EC 3.1.3.27), encoded by ERR2230056.contigs.RAST.CDS.1786.
- CDP-1,2-dianteisoheptadecanoylglycerol (14-methyl-hexadecanoyl, anteiso-C17) + L-serine -> CMP + proton + Phosphatidylserine (14-methyl-hexadecanoyl, anteiso-C17) in the cytoplasm. anteisoheptadecanoyl-CDPdiacylglycerol-serine O-phosphatidyltransferase (EC 2.7.8.8), no gene assigned.
- proton + Phosphatidylserine (14-methyl-hexadecanoyl, anteiso-C17) -> Carbon dioxide + Phosphatidylethanolamine (14-methyl-hexadecanoyl, anteiso-C17) in the cytoplasm. anteisoheptadecanoyl-phosphatidylserine decarboxylase (EC 4.1.1.65), no gene assigned.
- Glycerol 3-phosphate + proton + fa1coa,Iso-C14:0 CoA Isotetradecanoyl-CoA -> 1-isotetradecanoyl-sn-glycerol 3-phosphate (12-methyl-tridecanoyl, iso-C14) + Coenzyme A in the cytoplasm. isotetradecanoyl-glycerol-3-phosphate O-acyltransferase (EC 2.3.1.15), encoded by ERR2230056.contigs.RAST.CDS.480 and (ERR2230056.contigs.RAST.CDS.3271 or ERR2230056.contigs.RAST.CDS.2647).
- 1-isotetradecanoyl-sn-glycerol 3-phosphate (12-methyl-tridecanoyl, iso-C14) + fa1coa,Iso-C14:0 CoA Isotetradecanoyl-CoA -> Coenzyme A + proton + 1,2-diisotetradecanoyl-sn-glycerol 3-phosphate (12-methyl-tridecanoyl, iso-C14) in the cytoplasm. isotetradecanoyl-1-acylglycerol-3-phosphate O-acyltransferase (EC 2.3.1.51), encoded by ERR2230056.contigs.RAST.CDS.2900 or ERR2230056.contigs.RAST.CDS.2223.
- CTP + proton + 1,2-diisotetradecanoyl-sn-glycerol 3-phosphate (12-methyl-tridecanoyl, iso-C14) -> CDP-1,2-diisotetradecanoylglycerol (12-methyl-tridecanoyl, iso-C14) + Diphosphate in the cytoplasm. isotetradecanoyl-phosphatidate cytidylyltransferase (EC 2.7.7.41), encoded by ERR2230056.contigs.RAST.CDS.2486.
- CDP-1,2-diisotetradecanoylglycerol (12-methyl-tridecanoyl, iso-C14) + Glycerol 3-phosphate -> CMP + proton + Phosphatidylglycerophosphate (12-methyltridecanoyl, iso-C14) in the cytoplasm. isotetradecanoyl-CDPdiacylglycerolsn-glycerol-3-phosphate 3-phosphatidyltransferase (EC 2.7.8.5), encoded by ERR2230056.contigs.RAST.CDS.757.
- Water + Phosphatidylglycerophosphate (12-methyltridecanoyl, iso-C14) -> Phosphatidylglycerol (12-methyltridecanoyl, iso-C14) + hydrogenphosphate in the cytoplasm. isotetradecanoyl-Phosphatidylglycerophosphate phosphohydrolase (EC 3.1.3.27), encoded by ERR2230056.contigs.RAST.CDS.1786.
- Glycerol 3-phosphate + proton + fa3coa,Iso-C15:0 CoA Isopentadecanoyl-CoA -> 1-isopentadecanoyl-sn-glycerol 3-phosphate (13-methyl-tetradecanoyl, iso-C15) + Coenzyme A in the cytoplasm. isopentadecanoyl-glycerol-3-phosphate O-acyltransferase (EC 2.3.1.15), encoded by (ERR2230056.contigs.RAST.CDS.3271 or ERR2230056.contigs.RAST.CDS.2647) and ERR2230056.contigs.RAST.CDS.480.
- 1-isopentadecanoyl-sn-glycerol 3-phosphate (13-methyl-tetradecanoyl, iso-C15) + fa3coa,Iso-C15:0 CoA Isopentadecanoyl-CoA -> Coenzyme A + proton + 1,2-diisopentadecanoyl-sn-glycerol 3-phosphate (13-methyl-tetradecanoyl, iso-C15) in the cytoplasm. isopentadecanoyl-1-acylglycerol-3-phosphate O-acyltransferase (EC 2.3.1.51), encoded by ERR2230056.contigs.RAST.CDS.2900 or ERR2230056.contigs.RAST.CDS.2223.
- CTP + proton + 1,2-diisopentadecanoyl-sn-glycerol 3-phosphate (13-methyl-tetradecanoyl, iso-C15) -> CDP-1,2-diisopentadecanoylglycerol (13-methyl-tetradecanoyl, iso-C15) + Diphosphate in the cytoplasm. isopentadecanoyl-phosphatidate cytidylyltransferase (EC 2.7.7.41), encoded by ERR2230056.contigs.RAST.CDS.2486.
- CDP-1,2-diisopentadecanoylglycerol (13-methyl-tetradecanoyl, iso-C15) + Glycerol 3-phosphate -> CMP + proton + Phosphatidylglycerophosphate (13-methyltetradecanoyl, iso-C15) in the cytoplasm. isopentadecanoyl-CDPdiacylglycerolsn-glycerol-3-phosphate 3-phosphatidyltransferase (EC 2.7.8.5), encoded by ERR2230056.contigs.RAST.CDS.757.
- Water + Phosphatidylglycerophosphate (13-methyltetradecanoyl, iso-C15) -> Phosphatidylglycerol (13-methyltetradecanoyl, iso-C15) + hydrogenphosphate in the cytoplasm. isopentadecanoyl-Phosphatidylglycerophosphate phosphohydrolase (EC 3.1.3.27), encoded by ERR2230056.contigs.RAST.CDS.1786.
- Glycerol 3-phosphate + proton + fa6coa,Iso-C16:0 CoA Isohexadecanoyl-CoA -> 1-isohexadecanoyl-sn-glycerol 3-phosphate (14-methyl-pentadecanoyl, iso-C16) + Coenzyme A in the cytoplasm. isohexadecanoyl-glycerol-3-phosphate O-acyltransferase (EC 2.3.1.15), encoded by ERR2230056.contigs.RAST.CDS.480 and (ERR2230056.contigs.RAST.CDS.2647 or ERR2230056.contigs.RAST.CDS.3271).
- 1-isohexadecanoyl-sn-glycerol 3-phosphate (14-methyl-pentadecanoyl, iso-C16) + fa6coa,Iso-C16:0 CoA Isohexadecanoyl-CoA -> Coenzyme A + proton + 1,2-diisohexadecanoyl-sn-glycerol 3-phosphate (14-methyl-pentadecanoyl, iso-C16) in the cytoplasm. isohexadecanoyl-1-acylglycerol-3-phosphate O-acyltransferase (EC 2.3.1.51), encoded by ERR2230056.contigs.RAST.CDS.2223 or ERR2230056.contigs.RAST.CDS.2900.
- CTP + proton + 1,2-diisohexadecanoyl-sn-glycerol 3-phosphate (14-methyl-pentadecanoyl, iso-C16) -> CDP-1,2-diisohexadecanoylglycerol (14-methyl-pentadecanoyl, iso-C16) + Diphosphate in the cytoplasm. isohexadecanoyl-phosphatidate cytidylyltransferase (EC 2.7.7.41), encoded by ERR2230056.contigs.RAST.CDS.2486.
- CDP-1,2-diisohexadecanoylglycerol (14-methyl-pentadecanoyl, iso-C16) + Glycerol 3-phosphate -> CMP + proton + Phosphatidylglycerophosphate (14-methylpentadecanoyl, iso-C16) in the cytoplasm. isohexadecanoyl-CDPdiacylglycerolsn-glycerol-3-phosphate 3-phosphatidyltransferase (EC 2.7.8.5), encoded by ERR2230056.contigs.RAST.CDS.757.
- Water + Phosphatidylglycerophosphate (14-methylpentadecanoyl, iso-C16) -> Phosphatidylglycerol (14-methylpentadecanoyl, iso-C16) + hydrogenphosphate in the cytoplasm. isohexadecanoyl-Phosphatidylglycerophosphate phosphohydrolase (EC 3.1.3.27), encoded by ERR2230056.contigs.RAST.CDS.1786.
- Glycerol 3-phosphate + fa11coa, Iso-C17:0 CoA Isoheptadecanoyl-CoA -> 1-isoheptadecanoyl-sn-glycerol 3-phosphate (15-methyl-hexadecanoyl, iso-C17) + Coenzyme A in the cytoplasm. isoheptadecanoyl-glycerol-3-phosphate O-acyltransferase (EC 2.3.1.15), encoded by ERR2230056.contigs.RAST.CDS.480 and (ERR2230056.contigs.RAST.CDS.2647 or ERR2230056.contigs.RAST.CDS.3271).
- 1-isoheptadecanoyl-sn-glycerol 3-phosphate (15-methyl-hexadecanoyl, iso-C17) + fa11coa, Iso-C17:0 CoA Isoheptadecanoyl-CoA -> Coenzyme A + 1,2-diisoheptadecanoyl-sn-glycerol 3-phosphate (15-methyl-hexadecanoyl, iso-C17) in the cytoplasm. isoheptadecanoyl-1-acylglycerol-3-phosphate O-acyltransferase (EC 2.3.1.51), encoded by ERR2230056.contigs.RAST.CDS.2223 or ERR2230056.contigs.RAST.CDS.2900.
- CTP + proton + 1,2-diisoheptadecanoyl-sn-glycerol 3-phosphate (15-methyl-hexadecanoyl, iso-C17) -> CDP-1,2-diisoheptadecanoylglycerol (15-methyl-hexadecanoyl, iso-C17) + Diphosphate in the cytoplasm. isoheptadecanoyl-phosphatidate cytidylyltransferase (EC 2.7.7.41), encoded by ERR2230056.contigs.RAST.CDS.2486.
- CDP-1,2-diisoheptadecanoylglycerol (15-methyl-hexadecanoyl, iso-C17) + Glycerol 3-phosphate -> CMP + proton + Phosphatidylglycerophosphate (15-methyl-hexadecanoyl, iso-C17) in the cytoplasm. isoheptadecanoyl-CDPdiacylglycerolsn-glycerol-3-phosphate 3-phosphatidyltransferase (EC 2.7.8.5), encoded by ERR2230056.contigs.RAST.CDS.757.
- Water + Phosphatidylglycerophosphate (15-methyl-hexadecanoyl, iso-C17) -> Phosphatidylglycerol (15-methyl-hexadecanoyl, iso-C17) + hydrogenphosphate in the cytoplasm. isoheptadecanoyl-Phosphatidylglycerophosphate phosphohydrolase (EC 3.1.3.27), encoded by ERR2230056.contigs.RAST.CDS.1786.
- CDP-1,2-diisoheptadecanoylglycerol (15-methyl-hexadecanoyl, iso-C17) + L-serine -> CMP + proton + Phosphatidylserine (15-methyl-hexadecanoyl, iso-C17) in the cytoplasm. isoheptadecanoyl-CDPdiacylglycerol-serine O-phosphatidyltransferase (EC 2.7.8.8), no gene assigned.
- proton + Phosphatidylserine (15-methyl-hexadecanoyl, iso-C17) -> Carbon dioxide + Phosphatidylethanolamine (15-methyl-hexadecanoyl, iso-C17) in the cytoplasm. isoheptadecanoyl-phosphatidylserine decarboxylase (EC 4.1.1.65), no gene assigned.
- CTP + Glycerol 3-phosphate + proton -> CDPglycerol + Diphosphate in the cytoplasm. glycerol-3-phosphate cytidylyltransferase (EC 2.7.7.39), no gene assigned.
- Glycerol 3-phosphate + Nicotinamide adenine dinucleotide <-> Dihydroxyacetone phosphate + proton + Nicotinamide adenine dinucleotide - reduced in the cytoplasm. Glycerol-3-Phosphate Dehydrogenase (NAD) (EC 1.1.1.94), encoded by ERR2230056.contigs.RAST.CDS.3272.
- Glycerol 3-phosphate + Nicotinamide adenine dinucleotide phosphate -> Dihydroxyacetone phosphate + proton + Nicotinamide adenine dinucleotide phosphate - reduced in the cytoplasm. glycerol-3-phosphate dehydrogenase (NADP) (EC 1.1.1.94), encoded by ERR2230056.contigs.RAST.CDS.3272.
- 1,2-Dianteisopentadecanoyl-sn-glycerol + UDPglucose <-> proton + Monoglucosyl-1,2 dianteisopentadecanoylglycerol + UDP in the cytoplasm. anteisopentadecanoyl-UDP-glucosyltransferase (monoglucosyl), encoded by ERR2230056.contigs.RAST.CDS.2648.
- Monoglucosyl-1,2 dianteisopentadecanoylglycerol + UDPglucose <-> Diglucosyl-1,2 dianteisopentadecanoylglycerol + proton + UDP in the cytoplasm. anteisopentadecanoyl-UDP-glucosyltransferase (diglucosyl), encoded by ERR2230056.contigs.RAST.CDS.2648.
- sn-Glycero-3-phosphocholine + Water -> Choline + Glycerol 3-phosphate + proton in the cytoplasm. Glycerophosphodiester Phosphodiesterase (Glycerophosphocholine) (EC 3.1.4.2, 3.1.4.46), encoded by ERR2230056.contigs.RAST.CDS.3871 or ERR2230056.contigs.RAST.CDS.228.
- 1-Acyl-sn-glycero-3-phosphoethanolamine (n-C12:0) + Water -> laurate + sn-Glycero-3-phosphoethanolamine + proton in the cytoplasm. Lysophospholipase L1 (2-acylglycerophosphoethanolamine, n-C12:0) (EC 3.1.1.5), encoded by ERR2230056.contigs.RAST.CDS.1782.
- sn-Glycero-3-phosphoethanolamine + Water -> Ethanolamine + Glycerol 3-phosphate + proton in the cytoplasm. Glycerophosphodiester phosphodiesterase (Glycerophosphoethanolamine) (EC 3.1.4.46), encoded by ERR2230056.contigs.RAST.CDS.3871 or ERR2230056.contigs.RAST.CDS.228.
- 1-Acyl-sn-glycero-3-phosphoethanolamine (n-C14:0) + Water -> sn-Glycero-3-phosphoethanolamine + proton + tetradecanoate (n-C14:0) in the cytoplasm. Lysophospholipase L1 (2-acylglycerophosphoethanolamine, n-C14:0) (EC 3.1.1.5), encoded by ERR2230056.contigs.RAST.CDS.1782.
- 1-Acyl-sn-glycero-3-phosphoethanolamine (n-C14:1) + Water -> sn-Glycero-3-phosphoethanolamine + proton + tetradecenoate (n-C14:1) in the cytoplasm. Lysophospholipase L1 (2-acylglycerophosphoethanolamine, n-C14:1) (EC 3.1.1.5), encoded by ERR2230056.contigs.RAST.CDS.1782.
- 1-Acyl-sn-glycero-3-phosphoethanolamine (n-C16:0) + Water -> sn-Glycero-3-phosphoethanolamine + proton + Hexadecanoate (n-C16:0) in the cytoplasm. Lysophospholipase L1 (2-acylglycerophosphoethanolamine, n-C16:0) (EC 3.1.1.5), encoded by ERR2230056.contigs.RAST.CDS.1782.
- 1-Acyl-sn-glycero-3-phosphoethanolamine (n-C16:1) + Water -> sn-Glycero-3-phosphoethanolamine + proton + Hexadecenoate (n-C16:1) in the cytoplasm. Lysophospholipase L1 (2-acylglycerophosphoethanolamine, n-C16:1) (EC 3.1.1.5), encoded by ERR2230056.contigs.RAST.CDS.1782.
- 1-Acyl-sn-glycero-3-phosphoethanolamine (n-C18:0) + Water -> sn-Glycero-3-phosphoethanolamine + proton + octadecanoate (n-C18:0) in the cytoplasm. Lysophospholipase L1 (2-acylglycerophosphoethanolamine, n-C18:0) (EC 3.1.1.5), encoded by ERR2230056.contigs.RAST.CDS.1782.
- 1-Acyl-sn-glycero-3-phosphoethanolamine (n-C18:1) + Water -> sn-Glycero-3-phosphoethanolamine + proton + octadecenoate (n-C18:1) in the cytoplasm. Lysophospholipase L1 (2-acylglycerophosphoethanolamine, n-C18:1) (EC 3.1.1.5), encoded by ERR2230056.contigs.RAST.CDS.1782.
- 1-Acyl-sn-glycero-3-phosphoglycerol (n-C12:0) + Water -> laurate + Glycerophosphoglycerol + proton in the cytoplasm. Lysophospholipase L1 (2-acylglycerophosphoglycerol, n-C12:0) (EC 3.1.1.5), encoded by ERR2230056.contigs.RAST.CDS.1782.
- Glycerophosphoglycerol + Water -> Glycerol 3-phosphate + Glycerol + proton in the cytoplasm. Glycerophosphodiester phosphodiesterase (Glycerophosphoglycerol) (EC 3.1.4.46), encoded by ERR2230056.contigs.RAST.CDS.3871 or ERR2230056.contigs.RAST.CDS.228.
- 1-Acyl-sn-glycero-3-phosphoglycerol (n-C14:0) + Water -> Glycerophosphoglycerol + proton + tetradecanoate (n-C14:0) in the cytoplasm. Lysophospholipase L1 (2-acylglycerophosphoglycerol, n-C14:0) (EC 3.1.1.5), encoded by ERR2230056.contigs.RAST.CDS.1782.
- 1-Acyl-sn-glycero-3-phosphoglycerol (n-C14:1) + Water -> Glycerophosphoglycerol + proton + tetradecenoate (n-C14:1) in the cytoplasm. Lysophospholipase L1 (2-acylglycerophosphoglycerol, n-C14:1) (EC 3.1.1.5), encoded by ERR2230056.contigs.RAST.CDS.1782.
- 1-Acyl-sn-glycero-3-phosphoglycerol (n-C16:0) + Water -> Glycerophosphoglycerol + proton + Hexadecanoate (n-C16:0) in the cytoplasm. Lysophospholipase L1 (2-acylglycerophosphoglycerol, n-C16:0) (EC 3.1.1.5), encoded by ERR2230056.contigs.RAST.CDS.1782.
- 1-Acyl-sn-glycero-3-phosphoglycerol (n-C16:1) + Water -> Glycerophosphoglycerol + proton + Hexadecenoate (n-C16:1) in the cytoplasm. Lysophospholipase L1 (2-acylglycerophosphoglycerol, n-C16:1) (EC 3.1.1.5), encoded by ERR2230056.contigs.RAST.CDS.1782.
- 1-Acyl-sn-glycero-3-phosphoglycerol (n-C18:0) + Water -> Glycerophosphoglycerol + proton + octadecanoate (n-C18:0) in the cytoplasm. Lysophospholipase L1 (2-acylglycerophosphoglycerol, n-C18:0) (EC 3.1.1.5), encoded by ERR2230056.contigs.RAST.CDS.1782.
- 1-Acyl-sn-glycero-3-phosphoglycerol (n-C18:1) + Water -> Glycerophosphoglycerol + proton + octadecenoate (n-C18:1) in the cytoplasm. Lysophospholipase L1 (2-acylglycerophosphoglycerol, n-C18:1) (EC 3.1.1.5), encoded by ERR2230056.contigs.RAST.CDS.1782.
- 2-dodecanoyl-sn-glycerol 3-phosphate + Water -> laurate + Glycerol 3-phosphate + 2 proton in the cytoplasm. Lysophospholipase L2 (2-acylglycerophosphotidate, n-C12:0) (EC 3.1.1.5), encoded by ERR2230056.contigs.RAST.CDS.1782.
- 2-tetradecanoyl-sn-glycerol 3-phosphate + Water -> Glycerol 3-phosphate + 2 proton + tetradecanoate (n-C14:0) in the cytoplasm. Lysophospholipase L2 (2-acylglycerophosphotidate, n-C14:0) (EC 3.1.1.5), encoded by ERR2230056.contigs.RAST.CDS.1782.
- 2-tetradec-7-enoyl-sn-glycerol 3-phosphate + Water -> Glycerol 3-phosphate + 2 proton + tetradecenoate (n-C14:1) in the cytoplasm. Lysophospholipase L2 (2-acylglycerophosphotidate, n-C14:1) (EC 3.1.1.5), encoded by ERR2230056.contigs.RAST.CDS.1782.
- 2-hexadecanoyl-sn-glycerol 3-phosphate + Water -> Glycerol 3-phosphate + 2 proton + Hexadecanoate (n-C16:0) in the cytoplasm. Lysophospholipase L2 (2-acylglycerophosphotidate, n-C16:0) (EC 3.1.1.5), encoded by ERR2230056.contigs.RAST.CDS.1782.
- 2-hexadec-9-enoyl-sn-glycerol 3-phosphate + Water -> Glycerol 3-phosphate + 2 proton + Hexadecenoate (n-C16:1) in the cytoplasm. Lysophospholipase L2 (2-acylglycerophosphotidate, n-C16:1) (EC 3.1.1.5), encoded by ERR2230056.contigs.RAST.CDS.1782.
- 2-octadecanoyl-sn-glycerol 3-phosphate + Water -> Glycerol 3-phosphate + 2 proton + octadecanoate (n-C18:0) in the cytoplasm. Lysophospholipase L2 (2-acylglycerophosphotidate, n-C18:0) (EC 3.1.1.5), encoded by ERR2230056.contigs.RAST.CDS.1782.
- 2-octadec-11-enoyl-sn-glycerol 3-phosphate + Water -> Glycerol 3-phosphate + 2 proton + octadecenoate (n-C18:1) in the cytoplasm. Lysophospholipase L2 (2-acylglycerophosphotidate, n-C18:1) (EC 3.1.1.5), encoded by ERR2230056.contigs.RAST.CDS.1782.
- 2-Acyl-sn-glycero-3-phosphoethanolamine (n-C12:0) + Water -> laurate + sn-Glycero-3-phosphoethanolamine + proton in the cytoplasm. Lysophospholipase L2 (2-acylglycerophosphoethanolamine, n-C12:0) (EC 3.1.1.5), encoded by ERR2230056.contigs.RAST.CDS.1782.
- 2-Acyl-sn-glycero-3-phosphoethanolamine (n-C14:0) + Water -> sn-Glycero-3-phosphoethanolamine + proton + tetradecanoate (n-C14:0) in the cytoplasm. Lysophospholipase L2 (2-acylglycerophosphoethanolamine, n-C14:0) (EC 3.1.1.5), encoded by ERR2230056.contigs.RAST.CDS.1782.
- 2-Acyl-sn-glycero-3-phosphoethanolamine (n-C14:1) + Water -> sn-Glycero-3-phosphoethanolamine + proton + tetradecenoate (n-C14:1) in the cytoplasm. Lysophospholipase L2 (2-acylglycerophosphoethanolamine, n-C14:1) (EC 3.1.1.5), encoded by ERR2230056.contigs.RAST.CDS.1782.
- 2-Acyl-sn-glycero-3-phosphoethanolamine (n-C16:0) + Water -> sn-Glycero-3-phosphoethanolamine + proton + Hexadecanoate (n-C16:0) in the cytoplasm. Lysophospholipase L2 (2-acylglycerophosphoethanolamine, n-C16:0) (EC 3.1.1.5), encoded by ERR2230056.contigs.RAST.CDS.1782.
- 2-Acyl-sn-glycero-3-phosphoethanolamine (n-C16:1) + Water -> sn-Glycero-3-phosphoethanolamine + proton + Hexadecenoate (n-C16:1) in the cytoplasm. Lysophospholipase L2 (2-acylglycerophosphoethanolamine, n-C16:1) (EC 3.1.1.5), encoded by ERR2230056.contigs.RAST.CDS.1782.
- 2-Acyl-sn-glycero-3-phosphoethanolamine (n-C18:0) + Water -> sn-Glycero-3-phosphoethanolamine + proton + octadecanoate (n-C18:0) in the cytoplasm. Lysophospholipase L2 (2-acylglycerophosphoethanolamine, n-C18:0) (EC 3.1.1.5), encoded by ERR2230056.contigs.RAST.CDS.1782.
- 2-Acyl-sn-glycero-3-phosphoethanolamine (n-C18:1) + Water -> sn-Glycero-3-phosphoethanolamine + proton + octadecenoate (n-C18:1) in the cytoplasm. Lysophospholipase L2 (2-acylglycerophosphoethanolamine, n-C18:1) (EC 3.1.1.5), encoded by ERR2230056.contigs.RAST.CDS.1782.
- 2-Acyl-sn-glycero-3-phosphoglycerol (n-C12:0) + Water -> laurate + Glycerophosphoglycerol + proton in the cytoplasm. Lysophospholipase L2 (2-acylglycerophosphoglycerol, n-C12:0) (EC 3.1.1.5), encoded by ERR2230056.contigs.RAST.CDS.1782.
- 2-Acyl-sn-glycero-3-phosphoglycerol (n-C14:0) + Water -> Glycerophosphoglycerol + proton + tetradecanoate (n-C14:0) in the cytoplasm. Lysophospholipase L2 (2-acylglycerophosphoglycerol, n-C14:0) (EC 3.1.1.5), encoded by ERR2230056.contigs.RAST.CDS.1782.
- 2-Acyl-sn-glycero-3-phosphoglycerol (n-C14:1) + Water -> Glycerophosphoglycerol + proton + tetradecenoate (n-C14:1) in the cytoplasm. Lysophospholipase L2 (2-acylglycerophosphoglycerol, n-C14:1) (EC 3.1.1.5), encoded by ERR2230056.contigs.RAST.CDS.1782.
- 2-Acyl-sn-glycero-3-phosphoglycerol (n-C16:0) + Water -> Glycerophosphoglycerol + proton + Hexadecanoate (n-C16:0) in the cytoplasm. Lysophospholipase L2 (2-acylglycerophosphoglycerol, n-C16:0) (EC 3.1.1.5), encoded by ERR2230056.contigs.RAST.CDS.1782.
- 2-Acyl-sn-glycero-3-phosphoglycerol (n-C16:1) + Water -> Glycerophosphoglycerol + proton + Hexadecenoate (n-C16:1) in the cytoplasm. Lysophospholipase L2 (2-acylglycerophosphoglycerol, n-C16:1) (EC 3.1.1.5), encoded by ERR2230056.contigs.RAST.CDS.1782.
- 2-Acyl-sn-glycero-3-phosphoglycerol (n-C18:0) + Water -> Glycerophosphoglycerol + proton + octadecanoate (n-C18:0) in the cytoplasm. Lysophospholipase L2 (2-acylglycerophosphoglycerol, n-C18:0) (EC 3.1.1.5), encoded by ERR2230056.contigs.RAST.CDS.1782.
- 2-Acyl-sn-glycero-3-phosphoglycerol (n-C18:1) + Water -> Glycerophosphoglycerol + proton + octadecenoate (n-C18:1) in the cytoplasm. Lysophospholipase L2 (2-acylglycerophosphoglycerol, n-C18:1) (EC 3.1.1.5), encoded by ERR2230056.contigs.RAST.CDS.1782.